L-alanine degradation via dehydrogenase pathway in Streptomyces alboflavus

Class: Amino-acid degradation. Proteins placed by automatic annotation (unreviewed entries).

Sub-pathway: NH(3) and pyruvate from L-alanine
Step 1 of 1: alanine dehydrogenase (EC 1.4.1.1). Genes: ald (SMD44_01896, A0A1Z1W7V2)
  L-alanine + NAD(+) + H2O = pyruvate + NH4(+) + NADH + H(+) [RHEA:18405]
